2609963.3 (emmamglass/ProbioticsAndWomensHealth): Nitrotoluene degradation
Organism: Haemophilus seminalis
3 reactions and 1 gene.
The model file names no subsystems; reactions are grouped by the subsystem or pathway that their identifiers have in BiGG, VMH, KEGG or MetaCyc, so a group may be only a fragment of its pathway.
The model names genes by KEGG entries, such as apib:G8C43_02010. These are probably homologs, not this organism's own genes.

reaction | equation | compartment | EC | gene rule | PMID
rxn07804_c: rxn07804 | Trinitrotoluene + 2 NADPH + 2 H+ <=> 4-Hydroxylamino-2,6-dinitrotoluene + 2 NADP + H2O | cytosol | 1.-.-.- | apib:G8C43_02010 | -
rxn07807_c: rxn07807 | 2 NADH + 2 H+ + Trinitrotoluene <=> 2 NAD + H2O + 4-Hydroxylamino-2,6-dinitrotoluene | cytosol | 1.-.-.- | apib:G8C43_02010 | -
rxn07832_c: rxn07832 | 2 NADH + 2 H+ + Trinitrotoluene <=> 2-Hydroxylamino-4,6-dinitrotoluene + H2O + 2 NAD | cytosol | 1.-.-.- | apib:G8C43_02010 | -